Mureine biosynthesis in Promethearchaeota archaeon bin132

Genome GCA_020343655.1 (Asgardarchaeota); 1 of 11 orthologous groups present.

- DdlA, D-alanine-D-alanine ligase (COG1181; EC 6.3.2.4): JSV23_05425 (UCD02451.1, 644 aa)
Not found in this genome: MurA (COG0766), MurB (COG0812), MurC (COG0773), MurD (COG0771), MurE (COG0769), MurF (COG0770), Rfe (COG0472), MurG (COG0707), MurI (COG0796), Alr (COG0787)
